Organism: Setaria viridis
Source: MapMan bin assignment (PLAZA 5.0)

Genes assigned to this bin (7):
LOC117851957, LOC117860552, LOC117833381, Sevir.5G431550, LOC117848758, LOC117841627, LOC117838815

MapMan bin: Protein modification > targeting peptide maturation > endomembrane system > signal peptidase (SPP)
Identifier: 18.11.1.4
Parent bin: Protein modification > targeting peptide maturation > endomembrane system
